Organism: Halarcobacter ebronensis. Proteins placed by automatic annotation (unreviewed entries).

Sub-pathway: L-tryptophan from chorismate
Step 2 of 5: anthranilate phosphoribosyltransferase (EC 2.4.2.18). Genes: trpD (CRV07_11100, A0A4Q1AJI6)
  N-(5-phospho-beta-D-ribosyl)anthranilate + diphosphate = 5-phospho-alpha-D-ribose 1-diphosphate + anthranilate [RHEA:11768]
Step 3 of 5: phosphoribosylanthranilate isomerase (EC 5.3.1.24). Genes: trpF (CRV07_03335, A0A4Q1ANQ5)
  N-(5-phospho-beta-D-ribosyl)anthranilate = 1-(2-carboxyphenylamino)-1-deoxy-D-ribulose 5-phosphate [RHEA:21540]
Step 4 of 5: indole-3-glycerol-phosphate synthase (EC 4.1.1.48). Genes: trpC (CRV07_03385, A0A4Q1ANQ9)
  1-(2-carboxyphenylamino)-1-deoxy-D-ribulose 5-phosphate + H(+) = (1S,2R)-1-C-(indol-3-yl)glycerol 3-phosphate + CO2 + H2O [RHEA:23476]
Step 5 of 5: tryptophan synthase (EC 4.2.1.20). Genes: trpB (CRV07_11225, A0A4Q1APX0), trpA (CRV07_05540, A0A4Q1AQ98), trpB (CRV07_14540, A0A4Q1AQN9)
  (1S,2R)-1-C-(indol-3-yl)glycerol 3-phosphate + L-serine = D-glyceraldehyde 3-phosphate + L-tryptophan + H2O [RHEA:10532]

Pathway: L-tryptophan biosynthesis (amino-acid biosynthesis) in Halarcobacter ebronensis.
